# Glyoxylate and dicarboxylate metabolism - Pandoraea fibrosis
KEGG pathway pfib00630
Organism: Pandoraea fibrosis (Prokaryotes > Bacteria > Betaproteobacteria > Pandoraea)
Genes are placed on KEGG's reference pathway by orthology. The organism may not use every step.
Class: Metabolism > Carbohydrate metabolism

Glyoxylate cycle (module M00012, complete in this genome):
1. Acetyl-CoA + Oxaloacetate <=> Citrate. Citrate + CoA <=> Acetyl-CoA + H2O + Oxaloacetate (R00351, EC 2.3.3.1). Catalysed by citrate synthase: PI93_020675, gltA (PI93_018250), PI93_015745.
2. Citrate <=> cis-Aconitate. Citrate <=> cis-Aconitate + H2O (R01325, EC 4.2.1.3). Catalysed by aconitate hydratase: acnA (PI93_018295); aconitate hydratase 2 / 2-methylisocitrate dehydratase: acnB (PI93_012670).
3. cis-Aconitate <=> Isocitrate. Isocitrate <=> cis-Aconitate + H2O (R01900, EC 4.2.1.3). Catalysed by aconitate hydratase: acnA; aconitate hydratase 2 / 2-methylisocitrate dehydratase: acnB.
4. Isocitrate => Glyoxylate. Isocitrate <=> Succinate + Glyoxylate (R00479, EC 4.1.3.1). Catalysed by isocitrate/methylisocitrate lyase: aceA (PI93_016765).
5. Acetyl-CoA + Glyoxylate <=> (S)-Malate. (S)-Malate + CoA <=> Acetyl-CoA + H2O + Glyoxylate (R00472, EC 2.3.3.9). Catalysed by malate synthase: PI93_016745, PI93_000530.
6. (S)-Malate <=> Oxaloacetate. (S)-Malate + NAD+ <=> Oxaloacetate + NADH + H+ (R00342, EC 1.1.1.37). Catalysed by malate dehydrogenase: PI93_018285.

Photorespiration (module M00532, partly present):
1. D-Ribulose 1,5-bisphosphate => 2-Phosphoglycolate + 3-Phospho-D-glycerate. Reaction R03140. No gene is listed for this step.
2. 2-Phosphoglycolate => Glycolate. 2-Phosphoglycolate + H2O <=> Glycolate + Orthophosphate (R01334, EC 3.1.3.18). Catalysed by phosphoglycolate phosphatase: PI93_006115, PI93_007780.
3. Glycolate + Oxygen <=> Glyoxylate + Hydrogen peroxide (R00475, EC 1.1.3.15). Catalysed by glycolate dehydrogenase FAD-linked subunit: PI93_007685, PI93_008280; glycolate dehydrogenase FAD-binding subunit: glcE (PI93_007680), glcE (PI93_008270); glycolate dehydrogenase iron-sulfur subunit: glcF (PI93_007675).
4. Hydrogen peroxide => Oxygen. 2 Hydrogen peroxide <=> Oxygen + 2 H2O (R00009, EC 1.11.1.6). Catalysed by catalase: PI93_001575, PI93_004425.
5. From the product of step 3: Glyoxylate + L-Glutamate => 2-Oxoglutarate + Glycine. Glycine + 2-Oxoglutarate <=> Glyoxylate + L-Glutamate (R00372, EC 2.6.1.44). Catalysed by alanine-glyoxylate transaminase / serine-glyoxylate transaminase / serine-pyruvate transaminase: PI93_010495.
  Alternative to step 5: Glyoxylate => Glycine. L-Alanine + Glyoxylate <=> Pyruvate + Glycine (R00369, EC 2.6.1.44). Catalysed by alanine-glyoxylate transaminase / serine-glyoxylate transaminase / serine-pyruvate transaminase: PI93_010495.
6. Glycine => L-Serine. 5,10-Methylenetetrahydrofolate + Glycine + H2O <=> Tetrahydrofolate + L-Serine (R00945, EC 2.1.2.1). Catalysed by glycine hydroxymethyltransferase: PI93_010830.
7. L-Serine + Glyoxylate <=> Hydroxypyruvate + Glycine (R00588, EC 2.6.1.45). Catalysed by alanine-glyoxylate transaminase / serine-glyoxylate transaminase / serine-pyruvate transaminase: PI93_010495.
8. Hydroxypyruvate => D-Glycerate. D-Glycerate + NAD+ <=> Hydroxypyruvate + NADH + H+ (R01388, EC 1.1.1.81). Catalysed by glyoxylate/hydroxypyruvate/2-ketogluconate reductase: PI93_007730, PI93_004165; glyoxylate/hydroxypyruvate reductase: PI93_011755, PI93_003120, PI93_001865. Alternatively: D-Glycerate + NADP+ <=> Hydroxypyruvate + NADPH + H+ (R01392, EC 1.1.1.79, 1.1.1.81). Catalysed by glyoxylate/hydroxypyruvate/2-ketogluconate reductase: PI93_007730, PI93_004165; glyoxylate/hydroxypyruvate reductase: PI93_011755, PI93_003120, PI93_001865.
9. D-Glycerate => 3-Phospho-D-glycerate. Reaction R01514. No gene is listed for this step.
10. From the product of step 7: Glycine => Ammonia. Glycine + Tetrahydrofolate + NAD+ <=> 5,10-Methylenetetrahydrofolate + Ammonia + CO2 + NADH + H+ (R01221, EC 1.4.1.27). Catalysed by glycine cleavage system P protein (glycine dehydrogenase): gcvP (PI93_023810); dihydrolipoyl dehydrogenase: lpdA (PI93_013620), lpdA (PI93_017670); glycine cleavage system T protein (aminomethyltransferase): gcvT (PI93_023820); glycine cleavage system H protein: gcvH (PI93_023815).

Further reactions:
  Acetyl-CoA => Acetoacetyl-CoA. 2 Acetyl-CoA <=> CoA + Acetoacetyl-CoA (R00238, EC 2.3.1.9). Catalysed by acetyl-CoA C-acetyltransferase: PI93_013805, PI93_013830, PI93_009360, PI93_001970, PI93_014170.
  Acetoacetyl-CoA => (R)-3-Hydroxybutanoyl-CoA. (R)-3-Hydroxybutanoyl-CoA + NADP+ <=> Acetoacetyl-CoA + NADPH + H+ (R01977, EC 1.1.1.36). Catalysed by acetoacetyl-CoA reductase: PI93_013810, phbB (PI93_014695).
  Glyoxylate => 2-Hydroxy-3-oxopropanoate. 2 Glyoxylate <=> 2-Hydroxy-3-oxopropanoate + CO2 (R00013, EC 4.1.1.47). Catalysed by tartronate-semialdehyde synthase: gcl (PI93_016950).
  Formate <=> CO2. Formate + NAD+ <=> H+ + CO2 + NADH (R00519, EC 1.17.1.9). Catalysed by formate dehydrogenase: PI93_003345; formate dehydrogenase major subunit: fdnG (PI93_019905), PI93_020075, PI93_016145; formate dehydrogenase iron-sulfur subunit: PI93_016150, fdxH (PI93_019900), PI93_020070; formate dehydrogenase subunit delta: PI93_016135, PI93_020080; formate dehydrogenase subunit gamma: PI93_016155, PI93_019895, PI93_020065.
  Oxalyl-CoA => Formyl-CoA. Oxalyl-CoA <=> Formyl-CoA + CO2 (R01908, EC 4.1.1.8). Catalysed by oxalyl-CoA decarboxylase: PI93_020040.
  Formyl-CoA => Oxalyl-CoA + Formate. Formyl-CoA + Oxalate <=> Formate + Oxalyl-CoA (R07290, EC 2.8.3.16). Catalysed by formyl-CoA transferase: frc (PI93_020035), frc (PI93_020025).
  Glycolate <=> Glyoxylate. Glycolate + NADP+ <=> Glyoxylate + NADPH + H+ (R00465, EC 1.1.1.79). Catalysed by glyoxylate/hydroxypyruvate/2-ketogluconate reductase: PI93_007730, PI93_004165; glyoxylate/hydroxypyruvate reductase: PI93_011755, PI93_003120, PI93_001865.
  Glycolate => Glyoxylate. Glycolate + Acceptor <=> Glyoxylate + Reduced acceptor (R00476, EC 1.1.99.14). Catalysed by glycolate dehydrogenase FAD-linked subunit: PI93_007685, PI93_008280; glycolate dehydrogenase FAD-binding subunit: glcE; glycolate dehydrogenase iron-sulfur subunit: glcF.
  L-Glutamate => L-Glutamine. ATP + L-Glutamate + Ammonia <=> ADP + Orthophosphate + L-Glutamine (R00253, EC 6.3.1.2). Catalysed by glutamine synthetase: glnA (PI93_017305).
  Hydroxypyruvate <=> 2-Hydroxy-3-oxopropanoate (R01394, EC 5.3.1.22). Catalysed by hydroxypyruvate isomerase: hyi (PI93_016955).
  D-Glycerate <=> 2-Hydroxy-3-oxopropanoate. D-Glycerate + NAD+ <=> 2-Hydroxy-3-oxopropanoate + NADH + H+ (R01745, EC 1.1.1.60). Catalysed by 2-hydroxy-3-oxopropionate reductase: glxR (PI93_016960), PI93_022145.
  D-Glycerate <=> 2-Hydroxy-3-oxopropanoate. D-Glycerate + NADP+ <=> 2-Hydroxy-3-oxopropanoate + NADPH + H+ (R01747, EC 1.1.1.60). Catalysed by 2-hydroxy-3-oxopropionate reductase: glxR, PI93_022145.
  D-Glycerate => 2-Phospho-D-glycerate. D-Glycerate + ATP <=> 2-Phospho-D-glycerate + ADP (R08572, EC 2.7.1.165). Catalysed by glycerate 2-kinase: PI93_012300.
  Acetate => Acetyl-CoA. ATP + Acetate + CoA <=> AMP + Diphosphate + Acetyl-CoA (R00235, EC 6.2.1.1). Catalysed by acetyl-CoA synthetase: PI93_020240, PI93_012865, acs (PI93_004515), PI93_013550.
  4-Hydroxy-2-oxoglutarate <=> Pyruvate + Glyoxylate (R00470, EC 4.1.3.42). Catalysed by 2-dehydro-3-deoxyphosphogluconate aldolase / (4S)-4-hydroxy-2-oxoglutarate aldolase: eda (PI93_004180).
  N-Formylderivatives => Formate. 10-Formyltetrahydrofolate + H2O <=> Formate + Tetrahydrofolate (R00944, EC 3.5.1.10). Catalysed by formyltetrahydrofolate deformylase: purU (PI93_002790).
  N-Formylderivatives => Formate. L-Formylkynurenine + H2O <=> Formate + L-Kynurenine (R01959, EC 3.5.1.9). Catalysed by arylformamidase: PI93_010930, PI93_011840, PI93_011685, PI93_020765; arylformamidase: kynB (PI93_010185).
  meso-Tartaric acid <=> 2-Hydroxy-3-oxosuccinate. meso-Tartaric acid + NAD+ <=> 2-Hydroxy-3-oxosuccinate + NADH + H+ (R02545, EC 1.1.1.93). Catalysed by tartrate dehydrogenase/decarboxylase / D-malate dehydrogenase: PI93_003505.
  (R,R)-Tartaric acid <=> 2-Hydroxy-3-oxosuccinate. (R,R)-Tartaric acid + NAD+ <=> 2-Hydroxy-3-oxosuccinate + NADH + H+ (R06180, EC 1.1.1.93). Catalysed by tartrate dehydrogenase/decarboxylase / D-malate dehydrogenase: PI93_003505.

Modules complete in this genome:
  Glyoxylate cycle (M00012)
  Glycine cleavage system (M00621)
